L-arginine biosynthesis in Sphingobium ummariense RL-3

Class: Amino-acid biosynthesis. Proteins placed by automatic annotation (unreviewed entries).

Sub-pathway: N(2)-acetyl-L-ornithine from L-glutamate
Step 1 of 4: amino-acid N-acetyltransferase (EC 2.3.1.1); glutamate N-acetyltransferase (EC 2.3.1.35). Genes: argJ (M529_10040, T0K6N3)
  L-glutamate + acetyl-CoA = N-acetyl-L-glutamate + CoA + H(+) [RHEA:24292]
  N(2)-acetyl-L-ornithine + L-glutamate = N-acetyl-L-glutamate + L-ornithine [RHEA:15349]
Step 2 of 4: acetylglutamate kinase (EC 2.7.2.8). Genes: argB (M529_19340, T0INT2)
  N-acetyl-L-glutamate + ATP = N-acetyl-L-glutamyl 5-phosphate + ADP [RHEA:14629]
Step 3 of 4: N-acetyl-gamma-glutamyl-phosphate reductase (EC 1.2.1.38). Genes: argC (M529_09405, T0J6I6)
  N-acetyl-L-glutamate 5-semialdehyde + phosphate + NADP(+) = N-acetyl-L-glutamyl 5-phosphate + NADPH + H(+) [RHEA:21588]
Step 4 of 4: acetylornithine transaminase (EC 2.6.1.11). Genes: argD (M529_01355, T0KBC9)
  N(2)-acetyl-L-ornithine + 2-oxoglutarate = N-acetyl-L-glutamate 5-semialdehyde + L-glutamate [RHEA:18049]

Sub-pathway: carbamoyl phosphate from bicarbonate
Step 1 of 1: carbamoyl-phosphate synthase (glutamine-hydrolyzing) (EC 6.3.5.5). Genes: carA (M529_18315, T0KB73)
  hydrogencarbonate + L-glutamine + 2 ATP + H2O = carbamoyl phosphate + L-glutamate + 2 ADP + phosphate + 2 H(+) [RHEA:18633]
  L-glutamine + H2O = L-glutamate + NH4(+) [RHEA:15889]
Step 1 of 1: carbamoyl-phosphate synthase (glutamine-hydrolyzing) (EC 6.3.5.5); carbamoyl-phosphate synthase (ammonia) (EC 6.3.4.16). Genes: carB (M529_18320, T0K2D6)
  hydrogencarbonate + L-glutamine + 2 ATP + H2O = carbamoyl phosphate + L-glutamate + 2 ADP + phosphate + 2 H(+) [RHEA:18633]
  hydrogencarbonate + NH4(+) + 2 ATP = carbamoyl phosphate + 2 ADP + phosphate + 2 H(+) [RHEA:18029]

Sub-pathway: L-arginine from L-ornithine and carbamoyl phosphate
Step 2 of 3: argininosuccinate synthase (EC 6.3.4.5). Genes: argG (M529_11685, T0IT22)
  L-citrulline + L-aspartate + ATP = 2-(N(omega)-L-arginino)succinate + AMP + diphosphate + H(+) [RHEA:10932]
Step 3 of 3: argininosuccinate lyase (EC 4.3.2.1). Genes: argH (M529_19480, T0KAL4)
  2-(N(omega)-L-arginino)succinate = fumarate + L-arginine [RHEA:24020]
